# Lipid metabolism > lipid degradation > phospholipase activities > phospholipase A2 activities > phospholipase A2 (pPLA2-II)

Organism: Triticum turgidum
Source: MapMan bin assignment (PLAZA 5.0)

Genes assigned to this bin (33):
TRITD1Av1G018050, TRITD1Av1G183410, TRITD1Av1G208550, TRITD1Bv1G021400, TRITD2Av1G048320, TRITD2Bv1G061260, TRITD3Av1G011310, TRITD3Bv1G007850, TRITD3Bv1G009260, TRITD3Bv1G009360, TRITD3Bv1G009390, TRITD4Av1G005140, TRITD4Av1G005320, TRITD4Av1G217170, TRITD4Av1G217180, TRITD4Bv1G168750, TRITD4Bv1G168890, TRITD5Av1G150370, TRITD5Bv1G139730, TRITD5Bv1G243160, TRITD5Bv1G243170, TRITD6Av1G000970, TRITD6Av1G049470, TRITD6Bv1G062360, TRITD7Av1G056510,
TRITD7Av1G262230, TRITD7Av1G262240, TRITD7Av1G262250, TRITD7Av1G262370, TRITD7Bv1G033260, TRITD7Bv1G212450, TRITD7Bv1G212460, TRITD7Bv1G212520

Identifier: 5.7.2.2.3
Parent bin: Lipid metabolism > lipid degradation > phospholipase activities > phospholipase A2 activities
